threo-tetrahydrobiopterin biosynthesis in Corynebacterium pseudopelargi
Subsystem of Corynebacterium-Pseudopelargi (paromita98/RECONSTRUCTION-OF-GENOME-SCALE-METABOLIC-MODEL), a genome-scale metabolic model of Corynebacterium pseudopelargi. It holds 5 reactions and 1 gene.

- H2O + GTP → 2 H+ + Formate + 7,8-Dihydroneopterin 3'-triphosphate in the cytosol. GTP 7,8-8,9-dihydrolase (EC 3.5.4.16), encoded by NZ_CP033898_1_320431_320985.
- H2O + Formamidopyrimidine nucleoside triphosphate ⇌ H+ + Formate + 2,5-Diaminopyrimidine nucleoside triphosphate in the cytosol. formamidopyrimidine nucleoside triphosphate amidohydrolase (EC 3.5.4.16), encoded by NZ_CP033898_1_320431_320985.
- 2,5-Diaminopyrimidine nucleoside triphosphate ⇌ 2,5-Diamino-6-(5'-triphosphoryl-3',4'-trihydroxy-2'-oxopentyl)- amino-4-oxopyrimidine in the cytosol. 2,5-Diaminopyrimidine nucleoside triphosphate mutase (EC 3.5.4.16), encoded by NZ_CP033898_1_320431_320985.
- 2,5-Diamino-6-(5'-triphosphoryl-3',4'-trihydroxy-2'-oxopentyl)- amino-4-oxopyrimidine → H2O + 7,8-Dihydroneopterin 3'-triphosphate in the cytosol. 2-Amino-4-hydroxy-6-(erythro-1,2,3-trihydroxypropyl) dihydropteridine triphosphate hydrolase (EC 3.5.4.16), encoded by NZ_CP033898_1_320431_320985.
- H2O + GTP → H+ + Formamidopyrimidine nucleoside triphosphate in the cytosol. GTP 8,9-hydrolase (EC 3.5.4.16), encoded by NZ_CP033898_1_320431_320985.